D-glycero-D-manno-heptose 7-phosphate biosynthesis in Alitibacter langaaensis DSM 22999

Class: Carbohydrate biosynthesis. Proteins placed by automatic annotation (unreviewed entries).

Sub-pathway: D-glycero-alpha-D-manno-heptose 7-phosphate and D-glycero-beta-D-manno-heptose 7-phosphate from sedoheptulose 7-phosphate
Step 1 of 1: D-sedoheptulose-7-phosphate isomerase (EC 5.3.1.28). Genes: gmhA (C8D76_105109, A0A2U0T844)
  2 D-sedoheptulose 7-phosphate = D-glycero-alpha-D-manno-heptose 7-phosphate + D-glycero-beta-D-manno-heptose 7-phosphate [RHEA:27489]
